# Peptidoglycan biosynthesis - Rhizobium sp. Kim5
KEGG pathway rhk00550
Organism: Rhizobium sp. Kim5 (Prokaryotes > Bacteria > Alphaproteobacteria > Rhizobium)
Derived from the reference map by orthology, which does not show that the pathway is active here.
Class: Metabolism > Glycan biosynthesis and metabolism

Peptidoglycan is a macromolecule made of long aminosugar strands cross-linked by short peptides. It forms the cell wall in bacteria surrounding the cytoplasmic membrane. The glycan strands are typically comprised of repeating N-acetylglucosamine (GlcNAc) and N-acetylmuramic acid (MurNAc) disaccharides. Each MurNAc is linked to a peptide of three to five amino acid residues. Disaccharide subunits are first assembled on the cytoplasmic side of the bacterial membrane on a polyisoprenoid anchor (lipid I and II). Polymerization of disaccharide subunits by transglycosylases and cross-linking of glycan strands by transpeptidases occur on the other side of the membrane. Bacterial cell wall biosynthesis inhibitors form a major class of antibiotics.

[Reactions]
UDP-N-acetyl-alpha-D-glucosamine => UDP-N-acetyl-3-(1-carboxyvinyl)-D-glucosamine. Phosphoenolpyruvate + UDP-N-acetyl-alpha-D-glucosamine <=> UDP-N-acetyl-3-(1-carboxyvinyl)-D-glucosamine + Orthophosphate (R00660, EC 2.5.1.7). Catalysed by UDP-N-acetylglucosamine 1-carboxyvinyltransferase: murA (Kim5_CH00612).
UDP-N-acetyl-3-(1-carboxyvinyl)-D-glucosamine => UDP-N-acetylmuramate. UDP-N-acetylmuramate + NAD+ <=> UDP-N-acetyl-3-(1-carboxyvinyl)-D-glucosamine + NADH + H+ (R03191, EC 1.3.1.98). Catalysed by UDP-N-acetylmuramate dehydrogenase: murB (Kim5_CH03058).
UDP-N-acetylmuramate => UDP-N-acetylmuramoyl-L-alanine. ATP + UDP-N-acetylmuramate + L-Alanine <=> ADP + Orthophosphate + UDP-N-acetylmuramoyl-L-alanine (R03193, EC 6.3.2.8). Catalysed by UDP-N-acetylmuramate--alanine ligase: murC (Kim5_CH03059).
UDP-N-acetylmuramoyl-L-alanine => UDP-N-acetylmuramoyl-L-alanyl-D-glutamate. ATP + UDP-N-acetylmuramoyl-L-alanine + D-Glutamate <=> ADP + Orthophosphate + UDP-N-acetylmuramoyl-L-alanyl-D-glutamate (R02783, EC 6.3.2.9). Catalysed by UDP-N-acetylmuramoylalanine--D-glutamate ligase: murD (Kim5_CH03062).
UDP-N-acetylmuramoyl-L-alanyl-gamma-D-glutamyl-L-lysine + D-Alanyl-D-alanine => UDPMurNAc(oyl-L-Ala-D-gamma-Glu-L-Lys-D-Ala-D-Ala). ATP + UDP-N-acetylmuramoyl-L-alanyl-gamma-D-glutamyl-L-lysine + D-Alanyl-D-alanine <=> ADP + Orthophosphate + UDPMurNAc(oyl-L-Ala-D-gamma-Glu-L-Lys-D-Ala-D-Ala) (R04573, EC 6.3.2.10). Catalysed by UDP-N-acetylmuramoyl-tripeptide--D-alanyl-D-alanine ligase: murF (Kim5_CH03064).
UDPMurNAc(oyl-L-Ala-D-gamma-Glu-L-Lys-D-Ala-D-Ala) + di-trans,poly-cis-Undecaprenyl phosphate => MurAc(oyl-L-Ala-D-gamma-Glu-L-Lys-D-Ala-D-Ala)-diphospho-undecaprenol. UDPMurNAc(oyl-L-Ala-D-gamma-Glu-L-Lys-D-Ala-D-Ala) + di-trans,poly-cis-Undecaprenyl phosphate <=> UMP + MurAc(oyl-L-Ala-D-gamma-Glu-L-Lys-D-Ala-D-Ala)-diphospho-undecaprenol (R05629, EC 2.7.8.13). Catalysed by phospho-N-acetylmuramoyl-pentapeptide-transferase: mraY (Kim5_CH03063).
MurAc(oyl-L-Ala-D-gamma-Glu-L-Lys-D-Ala-D-Ala)-diphospho-undecaprenol => Undecaprenyl-diphospho-N-acetylmuramoyl-(N-acetylglucosamine)-L-alanyl-gamma-D-glutamyl-L-lysyl-D-alanyl-D-alanine. MurAc(oyl-L-Ala-D-gamma-Glu-L-Lys-D-Ala-D-Ala)-diphospho-undecaprenol + UDP-N-acetyl-alpha-D-glucosamine <=> Undecaprenyl-diphospho-N-acetylmuramoyl-(N-acetylglucosamine)-L-alanyl-gamma-D-glutamyl-L-lysyl-D-alanyl-D-alanine + UDP (R05662, EC 2.4.1.227). Catalysed by UDP-N-acetylglucosamine--N-acetylmuramyl-(pentapeptide) pyrophosphoryl-undecaprenol N-acetylglucosamine transferase: murG (Kim5_CH03060).
UDP-N-acetylmuramoyl-L-alanyl-D-glutamate => UDP-N-acetylmuramoyl-L-alanyl-gamma-D-glutamyl-meso-2,6-diaminopimelate. ATP + UDP-N-acetylmuramoyl-L-alanyl-D-glutamate + meso-2,6-Diaminoheptanedioate <=> ADP + Orthophosphate + UDP-N-acetylmuramoyl-L-alanyl-gamma-D-glutamyl-meso-2,6-diaminopimelate (R02788, EC 6.3.2.13). Catalysed by UDP-N-acetylmuramoyl-L-alanyl-D-glutamate--2,6-diaminopimelate ligase: murE (Kim5_CH03065).
UDP-N-acetylmuramoyl-L-alanyl-gamma-D-glutamyl-meso-2,6-diaminopimelate + D-Alanyl-D-alanine => UDP-N-acetylmuramoyl-L-alanyl-D-glutamyl-6-carboxy-L-lysyl-D-alanyl-D-alanine. ATP + UDP-N-acetylmuramoyl-L-alanyl-gamma-D-glutamyl-meso-2,6-diaminopimelate + D-Alanyl-D-alanine <=> ADP + Orthophosphate + UDP-N-acetylmuramoyl-L-alanyl-D-glutamyl-6-carboxy-L-lysyl-D-alanyl-D-alanine (R04617, EC 6.3.2.10). Catalysed by UDP-N-acetylmuramoyl-tripeptide--D-alanyl-D-alanine ligase: murF.
UDP-N-acetylmuramoyl-L-alanyl-D-glutamyl-6-carboxy-L-lysyl-D-alanyl-D-alanine + di-trans,poly-cis-Undecaprenyl phosphate => Undecaprenyl-diphospho-N-acetylmuramoyl-L-alanyl-D-glutamyl-meso-2,6-diaminopimeloyl-D-alanyl-D-alanine. UDP-N-acetylmuramoyl-L-alanyl-D-glutamyl-6-carboxy-L-lysyl-D-alanyl-D-alanine + di-trans,poly-cis-Undecaprenyl phosphate <=> UMP + Undecaprenyl-diphospho-N-acetylmuramoyl-L-alanyl-D-glutamyl-meso-2,6-diaminopimeloyl-D-alanyl-D-alanine (R05630, EC 2.7.8.13). Catalysed by phospho-N-acetylmuramoyl-pentapeptide-transferase: mraY.
Undecaprenyl-diphospho-N-acetylmuramoyl-L-alanyl-D-glutamyl-meso-2,6-diaminopimeloyl-D-alanyl-D-alanine => Undecaprenyl-diphospho-N-acetylmuramoyl-(N-acetylglucosamine)-L-alanyl-D-glutamyl-meso-2,6-diaminopimeloyl-D-alanyl-D-alanine. Undecaprenyl-diphospho-N-acetylmuramoyl-L-alanyl-D-glutamyl-meso-2,6-diaminopimeloyl-D-alanyl-D-alanine + UDP-N-acetyl-alpha-D-glucosamine <=> Undecaprenyl-diphospho-N-acetylmuramoyl-(N-acetylglucosamine)-L-alanyl-D-glutamyl-meso-2,6-diaminopimeloyl-D-alanyl-D-alanine + UDP (R05032, EC 2.4.1.227). Catalysed by UDP-N-acetylglucosamine--N-acetylmuramyl-(pentapeptide) pyrophosphoryl-undecaprenol N-acetylglucosamine transferase: murG.
UDP-N-acetyl-3-(1-carboxyvinyl)-D-glucosamine => UDP-N-acetylmuramate. UDP-N-acetylmuramate + NADP+ <=> UDP-N-acetyl-3-(1-carboxyvinyl)-D-glucosamine + NADPH + H+ (R03192, EC 1.3.1.98). Catalysed by UDP-N-acetylmuramate dehydrogenase: murB.
D-Alanine <=> D-Alanyl-D-alanine. ATP + 2 D-Alanine <=> ADP + Orthophosphate + D-Alanyl-D-alanine (R01150, EC 6.3.2.4). Catalysed by D-alanine-D-alanine ligase: ddlA (Kim5_CH02592), ddl (Kim5_CH03056).
trans,trans-Farnesyl diphosphate => di-trans,poly-cis-Undecaprenyl diphosphate. trans,trans-Farnesyl diphosphate + 8 Isopentenyl diphosphate <=> di-trans,poly-cis-Undecaprenyl diphosphate + 8 Diphosphate (R06447, EC 2.5.1.31). Catalysed by undecaprenyl diphosphate synthase: uppS (Kim5_CH02073).
di-trans,poly-cis-Undecaprenyl diphosphate => di-trans,poly-cis-Undecaprenyl phosphate. di-trans,poly-cis-Undecaprenyl diphosphate + H2O <=> di-trans,poly-cis-Undecaprenyl phosphate + Orthophosphate (R05627, EC 3.6.1.27). Catalysed by undecaprenyl-diphosphatase: uppP (Kim5_CH00323); undecaprenyl-diphosphatase: Kim5_PB00088.

[Other genes on the map]
mtgA (Kim5_CH04378): monofunctional biosynthetic peptidoglycan transglycosylase [K03814; EC 2.4.99.28]
Kim5_CH01425: penicillin binding protein 1A [K05366; EC 2.4.99.28, 3.4.16.4]
Kim5_CH00162: penicillin binding protein 1A [K05366; EC 2.4.99.28, 3.4.16.4]
mrcA (Kim5_CH01774): penicillin-binding protein 1A [K05366; EC 2.4.99.28, 3.4.16.4]
Kim5_CH01257: penicillin binding protein 1A [K05366; EC 2.4.99.28, 3.4.16.4]
Kim5_PB00009: penicillin-binding protein 1C [K05367; EC 2.4.99.28]
Kim5_CH03066: cell division FtsI/penicillin-binding protein [K03587; EC 3.4.16.4]
Kim5_CH01058: serine-type D-Ala-D-Ala carboxypeptidase protein [K07258; EC 3.4.16.4]
Kim5_CH02271: serine-type D-Ala-D-Ala carboxypeptidase protein [K07258; EC 3.4.16.4]
Kim5_CH02469: serine-type D-Ala-D-Ala carboxypeptidase protein [K07258; EC 3.4.16.4]

[Compounds on the reference map, across all species]
UDP-N-acetyl-alpha-D-glucosamine; D-Alanine; trans,trans-Farnesyl diphosphate; UDP-N-acetylmuramoyl-L-alanyl-D-glutamate; D-Alanyl-D-alanine; UDP-N-acetylmuramate; UDP-N-acetylmuramoyl-L-alanine; di-trans,poly-cis-Undecaprenyl diphosphate; UDP-N-acetyl-3-(1-carboxyvinyl)-D-glucosamine; UDPMurNAc(oyl-L-Ala-D-gamma-Glu-L-Lys-D-Ala-D-Ala); MurAc(oyl-L-Ala-D-gamma-Glu-L-Lys-D-Ala-D-Ala)-diphospho-undecaprenol; UDP-N-acetylmuramoyl-L-alanyl-gamma-D-glutamyl-meso-2,6-diaminopimelate; UDP-N-acetylmuramoyl-L-alanyl-D-glutamyl-6-carboxy-L-lysyl-D-alanyl-D-alanine; UDP-N-acetylmuramoyl-L-alanyl-gamma-D-glutamyl-L-lysine; Undecaprenyl-diphospho-N-acetylmuramoyl-(N-acetylglucosamine)-L-alanyl-gamma-D-glutamyl-L-lysyl-D-alanyl-D-alanine; Undecaprenyl-diphospho-N-acetylmuramoyl-(N-acetylglucosamine)-L-alanyl-D-isoglutaminyl-L-lysyl-D-alanyl-D-alanine; Undecaprenyl-diphospho-N-acetylmuramoyl-(N-acetylglucosamine)-L-alanyl-D-isoglutaminyl-L-lysyl-(glycyl)5-D-alanyl-D-alanine; Crosslinked peptidoglycan; Undecaprenyl-diphospho-N-acetylmuramoyl-L-alanyl-D-glutamyl-meso-2,6-diaminopimeloyl-D-alanyl-D-alanine; Undecaprenyl-diphospho-N-acetylmuramoyl-(N-acetylglucosamine)-L-alanyl-D-glutamyl-meso-2,6-diaminopimeloyl-D-alanyl-D-alanine; Undecaprenyl-diphospho-N-acetylmuramoyl-(N-acetylglucosamine)-L-alanyl-D-isoglutaminyl-L-lysyl-(glycyl)-D-alanyl-D-alanine; Undecaprenyl-diphospho-N-acetylmuramoyl-(N-acetylglucosamine)-L-alanyl-D-isoglutaminyl-L-lysyl-(glycyl)3-D-alanyl-D-alanine; Undecaprenyl-diphospho-N-acetylmuramoyl-(N-acetylglucosamine)-L-alanyl-gamma-D-glutamyl-L-lysyl-(L-alanyl-L-alanyl)-D-alanyl-D-alanine; Undecaprenyl-diphospho-N-acetylmuramoyl-(N-acetylglucosamine)-L-alanyl-gamma-D-glutamyl-L-lysyl-(L-alanyl)-D-alanyl-D-alanine; di-trans,poly-cis-Undecaprenyl phosphate; di-trans,poly-cis-Undecaprenol; UDP-N-acetyl-alpha-D-muramoyl-L-alanyl-L-glutamate

[Related pathways]
D-Amino acid metabolism; Amino sugar and nucleotide sugar metabolism; Terpenoid backbone biosynthesis
